Organism: Pseudocercospora eumusae. Proteins placed by automatic annotation (unreviewed entries).

Sub-pathway: L-alanine and anthranilate from L-kynurenine
Step 1 of 1: kynureninase (EC 3.7.1.3). Genes: BNA5 (AC578_2178, A0A139HHE5)
  3-hydroxy-L-kynurenine + H2O = 3-hydroxyanthranilate + L-alanine + H(+) [RHEA:25143]
  L-kynurenine + H2O = anthranilate + L-alanine + H(+) [RHEA:16813]

Pathway: L-kynurenine degradation (amino-acid degradation) in Pseudocercospora eumusae.
